AGORA2 Eggerthella lenta A2: Cell wall biosynthesis
Organism: Eggerthella lenta A2
51 reactions and 66 genes.

- CMP + 2 H+ + Plasmenylethanolamine <=> 1-Alkenyl-2-acylglycerol + CDP-ethanolamine(1-) in the cytosol. R07384, encoded by Eggerthella_lenta_A2.CDS.2167 or Eggerthella_lenta_A2.CDS.2167_CDS. MetaNetX MNXR17268.
- N-Acetyl-beta-D-mannosaminyl-1,4-N-acetyl-D- glucosaminyldiphosphoundecaprenol + 45 CDPglycerol <=> 45 CMP + 45 H+ + Prenol-45n teichoic acid in the cytosol. CDP-glycerol polyglycerophosphate glycerophosphotransferase, no gene assigned. MetaNetX MNXR28650.
- 45 D-alanine + 45 ATP + Prenol-45n teichoic acid => 45 AMP + 45 H2O + 45 Diphosphate + Prenol-45n teichoic acid-alanine substituted in the cytosol. D-alanine-polyphosphoribitol ligase, encoded by (Eggerthella_lenta_A2.CDS.1941_CDS or Eggerthella_lenta_A2.CDS.1677_CDS or Eggerthella_lenta_A2.CDS.1941 or Eggerthella_lenta_A2.CDS.1677) and (Eggerthella_lenta_A2.CDS.1676_CDS or Eggerthella_lenta_A2.CDS.1942_CDS or Eggerthella_lenta_A2.CDS.1942 or Eggerthella_lenta_A2.CDS.1676) and (Eggerthella_lenta_A2.CDS.1678_CDS or Eggerthella_lenta_A2.CDS.1678 or Eggerthella_lenta_A2.CDS.1939 or Eggerthella_lenta_A2.CDS.1939_CDS) and (Eggerthella_lenta_A2.CDS.1675_CDS or Eggerthella_lenta_A2.CDS.1675). MetaNetX MNXR28649.
- Peptidoglycan polymer (n-1 subunits) + Prenol-45n teichoic acid-alanine substituted <=> glycerol teichoic acid (n=45), linked, D-ala substituted + Undecaprenyl phosphate in the cytosol. Teichoic acid D-alanine substituted export, encoded by (Eggerthella_lenta_A2.CDS.1952_CDS or Eggerthella_lenta_A2.CDS.1952) and (Eggerthella_lenta_A2.CDS.1960 or Eggerthella_lenta_A2.CDS.1951 or Eggerthella_lenta_A2.CDS.1960_CDS or Eggerthella_lenta_A2.CDS.1951_CDS). MetaNetX MNXR28654.
- UDP-N-acetyl-alpha-D-glucosamine(2-) + Undecaprenyl phosphate => UMP + Undecaprenyl diphospho N-acetyl-glucosamine in the cytosol. UDP-N-acetylglucosamine:undecaprenylphosphate N-acetylglucosamine -1-phosphate transferase (EC 2.7.8.33), encoded by Eggerthella_lenta_A2.CDS.1954 or Eggerthella_lenta_A2.CDS.1954_CDS. MetaNetX MNXR81467.
- H2O + 30 UDP-N-acetyl-D-galactosamine(2-) + 30 UDPglucose <=> minor teichoic acid (acetylgalactosamine glucose phosphate, n=30) + 30 UDP + 30 UMP in the cytosol. Minor teichoic acid synthesis (n=30), no gene assigned. MetaNetX MNXR84311.
- 45 UDP-N-acetyl-D-galactosamine(2-) + 45 UDP-D-glucuronate <=> 45 H+ + teichuronic acid (GlcA + GalNac, 45 repeating unit) + 45 UDP + 45 UMP in the cytosol. teichuronic acid n=45 unlinked GalNAc-GlcA repeated, encoded by unknown genes and (Eggerthella_lenta_A2.CDS.1809_CDS or Eggerthella_lenta_A2.CDS.1809) and unknown genes. MetaNetX MNXR67395.
- UDP-N-acetylmuramoyl-L-alanyl-gamma-D-glutamyl-L-lysyl-D-alanyl-D-alanine + Undecaprenyl phosphate => Undecaprenyl-diphospho-N-acetylmuramoyl-L-alanyl-gamma-D-glutamyl-L-lysyl-D-alanyl-D-alanine + UMP in the cytosol. phospho-N-acetylmuramoyl-pentapeptide-transferase (gamma-glutamate) (EC 2.7.8.13), encoded by Eggerthella_lenta_A2.CDS.2167_CDS or Eggerthella_lenta_A2.CDS.2167. MetaNetX MNXR55822.
- Undecaprenyl-diphospho-N-acetylmuramoyl-L-alanyl-gamma-D-glutamyl-L-lysyl-D-alanyl-D-alanine + UDP-N-acetyl-alpha-D-glucosamine(2-) => H+ + Undecaprenyl-diphospho-N-acetylmuramoyl-(N-acetylglucosamine)-L-alanyl-gamma-D-glutamyl-L-lysyl-D-alanyl-D-alanine + UDP in the cytosol. UDP-N-acetylglucosamine-N-acetylmuramyl-(pentapeptide)pyrophosphoryl-undecaprenol N-acetylglucosamine transferase (EC 2.4.1.227), encoded by Eggerthella_lenta_A2.CDS.2164 or Eggerthella_lenta_A2.CDS.2164_CDS. MetaNetX MNXR55984.
- ATP + Ammonium + Undecaprenyl-diphospho-N-acetylmuramoyl-(N-acetylglucosamine)-L-alanyl-gamma-D-glutamyl-L-lysyl-D-alanyl-D-alanine => ADP + H+ + phosphate + Undecaprenyl-diphospho-N-acetylmuramoyl-(N-acetylglucosamine)-L-alanyl-D-isoglutaminyl-L-lysyl-D-alanyl-D-alanine in the cytosol. glutamine synthetase (uaaGgla) (EC 6.3.1.2), encoded by Eggerthella_lenta_A2.CDS.1916 or Eggerthella_lenta_A2.CDS.1916_CDS. MetaNetX MNXR83020.
- Undecaprenyl phosphate + UDP-N-acetylmuramoyl-L-alanyl-D-glutamyl-meso-2,6-diaminopimeloyl-D-alanyl-D-alanine => Undecaprenyl-diphospho-N-acetylmuramoyl-L-alanyl-D-glutamyl-meso-2,6-diaminopimeloyl-D-alanyl-D-alanine + UMP in the cytosol. phospho-N-acetylmuramoyl-pentapeptide-transferase (meso-2,6-diaminopimelate) (EC 2.7.8.13), encoded by Eggerthella_lenta_A2.CDS.2167 or Eggerthella_lenta_A2.CDS.2167_CDS. MetaNetX MNXR4101.
- UDP-N-acetyl-alpha-D-glucosamine(2-) + Undecaprenyl-diphospho-N-acetylmuramoyl-L-alanyl-D-glutamyl-meso-2,6-diaminopimeloyl-D-alanyl-D-alanine => H+ + Undecaprenyl-diphospho-N-acetylmuramoyl-(N-acetylglucosamine)-L-ala-D-glu-meso-2,6-diaminopimeloyl-D-ala-D-ala + UDP in the cytosol. UDP-N-acetylglucosamine-N-acetylmuramyl-(pentapeptide)pyrophosphoryl-undecaprenol N-acetylglucosamine transferase (EC 2.4.1.227), encoded by Eggerthella_lenta_A2.CDS.2164 or Eggerthella_lenta_A2.CDS.2164_CDS. MetaNetX MNXR55985.
- ATP + Ammonium + Undecaprenyl-diphospho-N-acetylmuramoyl-(N-acetylglucosamine)-L-ala-D-glu-meso-2,6-diaminopimeloyl-D-ala-D-ala => ADP + H+ + phosphate + Undecaprenyl-diphospho-N-acetylmuramoyl-(N-acetylglucosamine)-L-alanyl-D-glutaminyl-meso-2,6-diaminopimeloyl-D-alanyl-D-alanine in the cytosol. glutamine synthetase (uaagmda) (EC 6.3.1.2), encoded by Eggerthella_lenta_A2.CDS.1916_CDS or Eggerthella_lenta_A2.CDS.1916. MetaNetX MNXR83021.
- Peptidoglycan polymer (n-1 subunits) + H+ + Undecaprenyl-diphospho-N-acetylmuramoyl-(N-acetylglucosamine)-L-ala-D-glu-meso-2,6-diaminopimeloyl-D-ala-D-ala => Peptidoglycan polymer (n subunits) + CO2 + Undecaprenyl diphosphate in the cytosol. Peptidoglycan subunit synthesis, encoded by Eggerthella_lenta_A2.CDS.2510_CDS or Eggerthella_lenta_A2.CDS.2702 or Eggerthella_lenta_A2.CDS.2702_CDS or Eggerthella_lenta_A2.CDS.2510 or Eggerthella_lenta_A2.CDS.711_CDS or Eggerthella_lenta_A2.CDS.711. MetaNetX MNXR67415.
- H2O + Undecaprenyl diphosphate => H+ + phosphate + Undecaprenyl phosphate in the cytosol. undecaprenyl-diphosphatase (EC 3.6.1.27), encoded by Eggerthella_lenta_A2.CDS.2379 or Eggerthella_lenta_A2.CDS.2379_CDS. MetaNetX MNXR55989.
- Peptidoglycan polymer (n-1 subunits) + Prenol-45n teichoic acid-glucose substituted <=> glycerol teichoic acid (n=45), linked, glucose substituted + Undecaprenyl phosphate in the cytosol. Teichoic acid glucose substituted export, encoded by (Eggerthella_lenta_A2.CDS.1951 or Eggerthella_lenta_A2.CDS.1960 or Eggerthella_lenta_A2.CDS.1951_CDS or Eggerthella_lenta_A2.CDS.1960_CDS) and (Eggerthella_lenta_A2.CDS.1952_CDS or Eggerthella_lenta_A2.CDS.1952). MetaNetX MNXR28653.
- Peptidoglycan polymer (n-1 subunits) + Prenol-45n teichoic acid <=> glycerol teichoic acid (n=45), linked, unsubstituted + Undecaprenyl phosphate in the cytosol. Teichoic acid unsubstituted export, encoded by (Eggerthella_lenta_A2.CDS.1960_CDS or Eggerthella_lenta_A2.CDS.1951_CDS or Eggerthella_lenta_A2.CDS.1951 or Eggerthella_lenta_A2.CDS.1960) and (Eggerthella_lenta_A2.CDS.1952 or Eggerthella_lenta_A2.CDS.1952_CDS). MetaNetX MNXR28652.
- Prenol-45n teichoic acid + 45 UDPglucose <=> 45 H+ + Prenol-45n teichoic acid-glucose substituted + 45 UDP in the cytosol. Polyglycerol-phosphate alpha-glucosyltransferase, no gene assigned. MetaNetX MNXR80491.
- Ethanolamine => Acetaldehyde + Ammonium in the cytosol. Ethanolamine ammonia-lyase (EC 4.3.1.7), encoded by Eggerthella_lenta_A2.CDS.329 or Eggerthella_lenta_A2.CDS.329_CDS. Rhea 15316; KEGG R00749; MetaNetX MNXR97968.
- Acetyl-CoA + D-Glucosamine 1-phosphate => N-Acetyl-D-glucosamine 1-phosphate + CoA + H+ in the cytosol. glucosamine-1-phosphate N-acetyltransferase (EC 2.3.1.157), encoded by (Eggerthella_lenta_A2.CDS.2075_CDS or Eggerthella_lenta_A2.CDS.2075) and (Eggerthella_lenta_A2.CDS.2075_CDS or Eggerthella_lenta_A2.CDS.2075). MetaNetX MNXR2417.
- ATP + Ammonium + Undecaprenyl-diphospho-N-acetylmuramoyl-(N-acetylglucosamine)-L-alanyl-D-glutamyl-L-lysyl-D-alanyl-D-alanine => ADP + H+ + phosphate + Undecaprenyl-diphospho-N-acetylmuramoyl-(N-acetylglucosamine)-L-alanyl-D-glutaminyl-L-lysyl-D-alanyl-D-alanine in the cytosol. glutamine synthetase (uaaAgld) (EC 6.3.1.2), encoded by Eggerthella_lenta_A2.CDS.1916_CDS or Eggerthella_lenta_A2.CDS.1916. MetaNetX MNXR83019.
- Glycerol 3-phosphate + fa6coa,Iso-C16:0 CoA Isohexadecanoyl-CoA <=> 1-hexadecanoyl-sn-glycerol 3-phosphate + CoA in the cytosol. Hexadecanoyl(palmitoyl)-glycerol-3-phosphate O-acyltransferase, encoded by (Eggerthella_lenta_A2.CDS.1287_CDS or Eggerthella_lenta_A2.CDS.1287) and (Eggerthella_lenta_A2.CDS.1262 or Eggerthella_lenta_A2.CDS.1262_CDS). MetaNetX MNXR80496.
- D-Glucosamine 1-phosphate <=> D-Glucosamine 6-phosphate in the cytosol. phosphoglucosamine mutase (EC 5.4.2.10), encoded by Eggerthella_lenta_A2.CDS.848 or Eggerthella_lenta_A2.CDS.3080_CDS or Eggerthella_lenta_A2.CDS.3080 or Eggerthella_lenta_A2.CDS.848_CDS. MetaNetX MNXR4183.
- Glycerol 3-phosphate + Stearoyl-CoA (n-C18:0CoA) => 1-octadecanoyl-sn-glycerol 3-phosphate + CoA in the cytosol. Stearoyl-glycerol-3-phosphate O-acyltransferase, encoded by (Eggerthella_lenta_A2.CDS.1287 or Eggerthella_lenta_A2.CDS.1287_CDS) and (Eggerthella_lenta_A2.CDS.1262 or Eggerthella_lenta_A2.CDS.1262_CDS). MetaNetX MNXR92341.
- Glycerol 3-phosphate + Tetradecanoyl-CoA (n-C14:0CoA) <=> 1-tetradecanoyl-sn-glycerol 3-phosphate + CoA in the cytosol. Tetradecanoyl-CoA(myristoyl)-glycerol-3-phosphate O-acyltransferase, encoded by (Eggerthella_lenta_A2.CDS.1287_CDS or Eggerthella_lenta_A2.CDS.1287) and (Eggerthella_lenta_A2.CDS.1262_CDS or Eggerthella_lenta_A2.CDS.1262). MetaNetX MNXR28660.
- dTDP-4-dehydro-6-deoxy-alpha-D-glucose(2-) => dTDP-4-dehydro-6-deoxy-L-mannose(2-) in the cytosol. DTDP-4-Dehydrorhamnose 3, 5-Epimerase (EC 5.1.3.13), encoded by Eggerthella_lenta_A2.CDS.1963 or Eggerthella_lenta_A2.CDS.1963_CDS. MetaNetX MNXR74752.
- 24 D-alanine + 24 ATP + Myristoyllipoteichoic acid (n=24), linked, unsubstituted => 24 AMP + 24 H2O + Myristoyllipoteichoic acid (n=24), linked, D-alanine substituted + 24 Diphosphate in the cytosol. Myristoyl-lipoteichoic acid synthesis n=24 unlinked D-alanine substituted, encoded by Eggerthella_lenta_A2.CDS.1675_CDS or Eggerthella_lenta_A2.CDS.1675. MetaNetX MNXR94336.
- 24 D-alanine + 24 ATP + Palmitoyllipoteichoic acid (n=24), linked, unsubstituted => 24 AMP + 24 H2O + Palmitoyllipoteichoic acid (n=24), linked, D-alanine substituted + 24 Diphosphate in the cytosol. Palmitoyl-lipoteichoic acid synthesis n=24 unlinked D-alanine substituted, encoded by Eggerthella_lenta_A2.CDS.1675_CDS or Eggerthella_lenta_A2.CDS.1675. MetaNetX MNXR28773.
- 24 D-alanine + 24 ATP + Stearoyllipoteichoic acid (n=24), linked, unsubstituted => 24 AMP + 24 H2O + 24 Diphosphate + Stearoyllipoteichoic acid (n=24), linked, D-alanine substituted in the cytosol. Stearoyl-lipoteichoic acid synthesis n=24 unlinked D-alanine substituted, encoded by Eggerthella_lenta_A2.CDS.1675_CDS or Eggerthella_lenta_A2.CDS.1675. MetaNetX MNXR28775.
- Anteisopentadecanoyllipoteichoic acid (n=24), linked, unsubstituted + 24 D-alanine + 24 ATP => Anteisopentadecanoyllipoteichoic acid (n=24), linked, D-alanine substituted + 24 AMP + 24 H2O + 24 Diphosphate in the cytosol. Anteisopentadecanoyl-lipoteichoic acid synthesis n=24 unlinked D-alanine substituted, encoded by Eggerthella_lenta_A2.CDS.1675_CDS or Eggerthella_lenta_A2.CDS.1675. MetaNetX MNXR80543.
- Anteisoheptadecanoyllipoteichoic acid (n=24), linked, unsubstituted + 24 D-alanine + 24 ATP => Anteisoheptadecanoyllipoteichoic acid (n=24), linked, D-alanine substituted + 24 AMP + 24 H2O + 24 Diphosphate in the cytosol. Anteisoheptadecanoyl-lipoteichoic acid synthesis n=24 unlinked D-alanine substituted, encoded by Eggerthella_lenta_A2.CDS.1675 or Eggerthella_lenta_A2.CDS.1675_CDS. MetaNetX MNXR28777.
- 24 D-alanine + 24 ATP + Isotetradecanoyllipoteichoic acid (n=24), linked, unsubstituted => 24 AMP + 24 H2O + Isotetradecanoyllipoteichoic acid (n=24), linked, D-alanine substituted + 24 Diphosphate in the cytosol. Isotetradecanoyl-lipoteichoic acid synthesis n=24 unlinked D-alanine substituted, encoded by Eggerthella_lenta_A2.CDS.1675_CDS or Eggerthella_lenta_A2.CDS.1675. MetaNetX MNXR28778.
- 24 D-alanine + 24 ATP + Isopentadecanoyllipoteichoic acid (n=24), linked, unsubstituted => 24 AMP + 24 H2O + Isopentadecanoyllipoteichoic acid (n=24), linked, D-alanine substituted + 24 Diphosphate in the cytosol. Isopentadecanoyl-lipoteichoic acid synthesis n=24 unlinked D-alanine substituted, encoded by Eggerthella_lenta_A2.CDS.1675 or Eggerthella_lenta_A2.CDS.1675_CDS. MetaNetX MNXR28779.
- 24 D-alanine + 24 ATP + Isohexadecanoyllipoteichoic acid (n=24), linked, unsubstituted => 24 AMP + 24 H2O + Isohexadecanoyllipoteichoic acid (n=24), linked, D-alanine substituted + 24 Diphosphate in the cytosol. Isohexadecanoyl-lipoteichoic acid synthesis n=24 unlinked D-alanine substituted, encoded by Eggerthella_lenta_A2.CDS.1675_CDS or Eggerthella_lenta_A2.CDS.1675. MetaNetX MNXR28781.
- 24 D-alanine + 24 ATP + Isoheptadecanoyllipoteichoic acid (n=24), linked, unsubstituted => 24 AMP + 24 H2O + Isoheptadecanoyllipoteichoic acid (n=24), linked, D-alanine substituted + 24 Diphosphate in the cytosol. Isoheptadecanoyl-lipoteichoic acid synthesis n=24 unlinked D-alanine substituted, encoded by Eggerthella_lenta_A2.CDS.1675_CDS or Eggerthella_lenta_A2.CDS.1675. MetaNetX MNXR28776.
- Myristoyllipoteichoic acid (n=24), linked, unsubstituted + 24 UDP-N-acetyl-alpha-D-glucosamine(2-) <=> 24 H+ + Myristoyllipoteichoic acid (n=24), linked, N-acetyl-D-glucosamine + 24 UDP in the cytosol. myristoyl-lipoteichoic acid synthesis (n=24), linked, N-acetylglucosamine substituted (EC 2.7.8.-), encoded by Eggerthella_lenta_A2.CDS.1954_CDS or Eggerthella_lenta_A2.CDS.1954. MetaNetX MNXR67455.
- Palmitoyllipoteichoic acid (n=24), linked, unsubstituted + 24 UDP-N-acetyl-alpha-D-glucosamine(2-) <=> 24 H+ + Palmitoyllipoteichoic acid (n=24), linked, N-acetyl-D-glucosamine + 24 UDP in the cytosol. palmitoyl-lipoteichoic acid synthesis (n=24), linked, N-acetylglucosamine substituted (EC 2.7.8.-), encoded by Eggerthella_lenta_A2.CDS.1954_CDS or Eggerthella_lenta_A2.CDS.1954. MetaNetX MNXR67454.
- Stearoyllipoteichoic acid (n=24), linked, unsubstituted + 24 UDP-N-acetyl-alpha-D-glucosamine(2-) <=> 24 H+ + Stearoyllipoteichoic acid (n=24), linked, N-acetyl-D-glucosamine + 24 UDP in the cytosol. stearoyl-lipoteichoic acid synthesis (n=24), linked, N-acetylglucosamine substituted (EC 2.7.8.-), encoded by Eggerthella_lenta_A2.CDS.1954 or Eggerthella_lenta_A2.CDS.1954_CDS. MetaNetX MNXR67456.
- Anteisopentadecanoyllipoteichoic acid (n=24), linked, unsubstituted + 24 UDP-N-acetyl-alpha-D-glucosamine(2-) <=> Anteisopentadecanoyllipoteichoic acid (n=24), linked, N-acetyl-D-glucosamine + 24 H+ + 24 UDP in the cytosol. anteisopentadecanoyl-lipoteichoic acid synthesis (n=24), linked, N-acetylglucosamine substituted (EC 2.7.8.-), encoded by Eggerthella_lenta_A2.CDS.1954 or Eggerthella_lenta_A2.CDS.1954_CDS. MetaNetX MNXR67461.
- Anteisoheptadecanoyllipoteichoic acid (n=24), linked, unsubstituted + 24 UDP-N-acetyl-alpha-D-glucosamine(2-) <=> Anteisoheptadecanoyllipoteichoic acid (n=24), linked, N-acetyl-D-glucosamine + 24 H+ + 24 UDP in the cytosol. anteisoheptadecanoyl-lipoteichoic acid synthesis (n=24), linked, N-acetylglucosamine substituted (EC 2.7.8.-), encoded by Eggerthella_lenta_A2.CDS.1954_CDS or Eggerthella_lenta_A2.CDS.1954. MetaNetX MNXR67458.
- Isotetradecanoyllipoteichoic acid (n=24), linked, unsubstituted + 24 UDP-N-acetyl-alpha-D-glucosamine(2-) <=> 24 H+ + Isotetradecanoyllipoteichoic acid (n=24), linked, N-acetyl-D-glucosamine + 24 UDP in the cytosol. isotetradecanoyl-lipoteichoic acid synthesis (n=24), linked, N-acetylglucosamine substituted (EC 2.7.8.-), encoded by Eggerthella_lenta_A2.CDS.1954_CDS or Eggerthella_lenta_A2.CDS.1954. MetaNetX MNXR67459.
- Isopentadecanoyllipoteichoic acid (n=24), linked, unsubstituted + 24 UDP-N-acetyl-alpha-D-glucosamine(2-) <=> 24 H+ + Isopentadecanoyllipoteichoic acid (n=24), linked, N-acetyl-D-glucosamine + 24 UDP in the cytosol. isopentadecanoyl-lipoteichoic acid synthesis (n=24), linked, N-acetylglucosamine substituted (EC 2.7.8.-), encoded by Eggerthella_lenta_A2.CDS.1954_CDS or Eggerthella_lenta_A2.CDS.1954. MetaNetX MNXR67460.
- Isohexadecanoyllipoteichoic acid (n=24), linked, unsubstituted + 24 UDP-N-acetyl-alpha-D-glucosamine(2-) <=> 24 H+ + Isohexadecanoyllipoteichoic acid (n=24), linked, N-acetyl-D-glucosamine + 24 UDP in the cytosol. isohexadecanoyl-lipoteichoic acid synthesis (n=24), linked, N-acetylglucosamine substituted (EC 2.7.8.-), encoded by Eggerthella_lenta_A2.CDS.1954_CDS or Eggerthella_lenta_A2.CDS.1954. MetaNetX MNXR67462.
- Isoheptadecanoyllipoteichoic acid (n=24), linked, unsubstituted + 24 UDP-N-acetyl-alpha-D-glucosamine(2-) <=> 24 H+ + Isoheptadecanoyllipoteichoic acid (n=24), linked, N-acetyl-D-glucosamine + 24 UDP in the cytosol. isoheptadecanoyl-lipoteichoic acid synthesis (n=24), linked, N-acetylglucosamine substituted (EC 2.7.8.-), encoded by Eggerthella_lenta_A2.CDS.1954 or Eggerthella_lenta_A2.CDS.1954_CDS. MetaNetX MNXR67457.
- H+ + NADPH + UDP-N-acetyl-3-O-(1-carboxyvinyl)-D-glucosamine => NADP+ + UDP-N-acetylmuramate in the cytosol. UDP-N-acetylenolpyruvoylglucosamine reductase (EC 1.1.1.158), encoded by Eggerthella_lenta_A2.CDS.2162_CDS or Eggerthella_lenta_A2.CDS.1364 or Eggerthella_lenta_A2.CDS.1364_CDS or Eggerthella_lenta_A2.CDS.2162. MetaNetX MNXR55988.
- L-alanine + ATP + UDP-N-acetylmuramate => ADP + H+ + phosphate + UDP-N-acetylmuramoyl-L-alanine in the cytosol. UDP-N-acetylmuramoyl-L-alanine synthetase (EC 6.3.2.8), encoded by Eggerthella_lenta_A2.CDS.2163 or Eggerthella_lenta_A2.CDS.2163_CDS. MetaNetX MNXR55986.
- ATP + D-Glutamate + UDP-N-acetylmuramoyl-L-alanine => ADP + H+ + phosphate + UDP-N-acetylmuramoyl-L-alanyl-D-glutamate in the cytosol. UDP-N-acetylmuramoyl-L-alanyl-D-glutamate synthetase (EC 6.3.2.9), encoded by Eggerthella_lenta_A2.CDS.2166 or Eggerthella_lenta_A2.CDS.2166_CDS. MetaNetX MNXR5205.
- ATP + L-lysine + UDP-N-acetylmuramoyl-L-alanyl-D-glutamate <=> ADP + H+ + phosphate + UDP-N-acetylmuramoyl-L-alanyl-alpha-D-glutamyl-L-lysine in the cytosol. UDP-N-acetylmuramoyl-L-alanyl-D-glutamate:L-lysine ligase, encoded by Eggerthella_lenta_A2.CDS.138 or Eggerthella_lenta_A2.CDS.138_CDS.
- meso-2,6-Diaminoheptanedioate + ATP + UDP-N-acetylmuramoyl-L-alanyl-D-glutamate => ADP + H+ + phosphate + UDP-N-acetylmuramoyl-L-alanyl-D-gamma-glutamyl-meso-2,6-diaminopimelate in the cytosol. UDP-N-acetylmuramoyl-L-alanyl-D-glutamyl-meso-2,6-diaminopimelate synthetase (EC 6.3.2.13), encoded by Eggerthella_lenta_A2.CDS.2169_CDS or Eggerthella_lenta_A2.CDS.2169. MetaNetX MNXR5186.
- D-Alanyl-D-alanine + ATP + UDP-N-acetylmuramoyl-L-alanyl-D-gamma-glutamyl-meso-2,6-diaminopimelate => ADP + H+ + phosphate + UDP-N-acetylmuramoyl-L-alanyl-D-glutamyl-meso-2,6-diaminopimeloyl-D-alanyl-D-alanine in the cytosol. UDP-N-acetylmuramoyl-L-alanyl-D-glutamyl-meso-2,6-diaminopimeloyl-D-alanyl-D-alanine synthetase (EC 6.3.2.15), no gene assigned. MetaNetX MNXR5251.
- Farnesyl diphosphate + 8 Isopentenyl diphosphate => 8 Diphosphate + Undecaprenyl diphosphate in the cytosol. Undecaprenyl diphosphate synthase (EC 2.5.1.31), encoded by Eggerthella_lenta_A2.CDS.2647 or Eggerthella_lenta_A2.CDS.2647_CDS. MetaNetX MNXR55990.